L-methionine biosynthesis via de novo pathway in Lobosporangium transversale

Class: Amino-acid biosynthesis. Proteins placed by automatic annotation (unreviewed entries).

Sub-pathway: L-homoserine from L-aspartate
Step 2 of 3: aspartate-semialdehyde dehydrogenase (EC 1.2.1.11). Genes: BCR41DRAFT_297940 (A0A1Y2H2W9)
  L-aspartate 4-semialdehyde + phosphate + NADP(+) = 4-phospho-L-aspartate + NADPH + H(+) [RHEA:24284]
Step 3 of 3: homoserine dehydrogenase (EC 1.1.1.3). Genes: BCR41DRAFT_321305 (A0A1Y2GRV6)
  L-homoserine + NADP(+) = L-aspartate 4-semialdehyde + NADPH + H(+) [RHEA:15761]

Sub-pathway: L-methionine from L-homocysteine (MetH route)
Step 1 of 1: methionine synthase (EC 2.1.1.13). Genes: BCR41DRAFT_347866 (A0A1Y2GZ57)
  (6S)-5-methyl-5,6,7,8-tetrahydrofolate + L-homocysteine = (6S)-5,6,7,8-tetrahydrofolate + L-methionine [RHEA:11172]

Not placed at a step:
Other members. Genes: BCR41DRAFT_331956 (A0A1Y2GZV8)
